EMBL GEMs Nostoc punctiforme PCC 73102 ATCC 29133 PCC 73102: Glycine and Serine Metabolism
Organism: Nostoc punctiforme PCC 73102 ATCC 29133 PCC 73102
9 reactions and 11 genes.
The model file names no subsystems; reactions are grouped by the subsystem or pathway that their identifiers have in BiGG, VMH, KEGG or MetaCyc, so a group may be only a fragment of its pathway.

reaction | equation | compartment | EC | gene rule | PMID
AGTi: Alanine glyoxylate aminotransferase  irreversible | L-Alanine + Glyoxylate ⇌ Glycine + Pyruvate | cytosol | 2.6.1.44 | WP_012410502.1 | -
GHMT2r: Glycine hydroxymethyltransferase, reversible | L-Serine + 5,6,7,8-Tetrahydrofolate ⇌ Glycine + H2O + 5,10-Methylenetetrahydrofolate | cytosol | 2.1.2.1 | WP_012411441.1 | -
DSERDHr: D-serine dehydrogenase | NADP+ + D-Serine ⇌ 2-Aminomalonate semialdehyde + H+ + NADPH | cytosol | - | WP_012408968.1 | -
LSERDHr: L-serine dehydrogenase | NADP+ + L-Serine ⇌ 2-Aminomalonate semialdehyde + H+ + NADPH | cytosol | 1.1.1.276 | WP_012408968.1 or WP_012410068.1 | -
PGCD: Phosphoglycerate dehydrogenase | 3-Phospho-D-glycerate + NAD+ → 3-Phosphohydroxypyruvate + H+ + NADH | cytosol | 1.1.1.95 | WP_012409720.1 or WP_012411500.1 | -
PSERT: Phosphoserine transaminase | 3-Phosphohydroxypyruvate + L-Glutamate → 2-Oxoglutarate + O-Phospho-L-serine | cytosol | 2.6.1.52 | - | -
PSP_L: Phosphoserine phosphatase (L-serine) | H2O + O-Phospho-L-serine → Phosphate + L-Serine | cytosol | 3.1.3.3 | WP_012408851.1 | -
SERD_L: L-serine deaminase | L-Serine → Ammonium + Pyruvate | cytosol | 4.3.1.19 | WP_012407556.1 or WP_012411967.1 | -
THRD: L-threonine dehydrogenase | NAD+ + L-Threonine → L-2-Amino-3-oxobutanoate + H+ + NADH | cytosol | 1.1.1.103 | WP_012408788.1 or WP_012409638.1 | -

Genes: WP_012410502.1, WP_012408968.1, WP_012411441.1, WP_012410068.1, WP_012409720.1, WP_012411500.1, WP_012408851.1, WP_012407556.1, WP_012411967.1, WP_012408788.1, WP_012409638.1